One subsystem of EMBL GEMs Natranaerobius thermophilus JW NM WN LF, a genome-scale metabolic model of Natranaerobius thermophilus JW NM WN LF: 13 reactions and 14 genes.
The model file names no subsystems; reactions are grouped by the subsystem or pathway that their identifiers have in BiGG, VMH, KEGG or MetaCyc, so a group may be only a fragment of its pathway.

1. Aspartate kinase, EC 2.7.2.4
   L-Aspartate + ATP <-> 4-Phospho-L-aspartate + ADP  (cytosol)
   Genes: WP_012447914.1

2. Aspartate-semialdehyde dehydrogenase, EC 1.2.1.11
   L-Aspartate 4-semialdehyde + NADP+ + Phosphate <-> 4-Phospho-L-aspartate + H+ + NADPH  (cytosol)
   Genes: WP_012447147.1 or WP_012447731.1

3. L-allo-threonine dehydrogenase, EC 1.1.1.381
   L-Allo-threonine + NADP+ <-> L-2-Amino-3-oxobutanoate + H+ + NADPH  (cytosol)

4. Homoserine dehydrogenase (NADPH), EC 1.1.1.3
   L-Homoserine + NADP+ <-> L-Aspartate 4-semialdehyde + H+ + NADPH  (cytosol)
   Genes: WP_012447146.1

5. Dihydrodipicolinate synthase
   L-Aspartate 4-semialdehyde + Pyruvate -> 2,3-Dihydrodipicolinate + H+ + 2 H2O  (cytosol)
   Genes: WP_012447915.1

6. Homoserine kinase, EC 2.7.1.39
   ATP + L-Homoserine -> ADP + H+ + O-Phospho-L-homoserine  (cytosol)
   Genes: WP_012447373.1

7. Threonine synthase, EC 4.2.3.1
   H2O + O-Phospho-L-homoserine -> Phosphate + L-Threonine  (cytosol)
   Genes: WP_012448490.1 or WP_041367427.1

8. Succinyl-diaminopimelate desuccinylase, EC 3.5.1.18
   H2O + N-Succinyl-LL-2,6-diaminoheptanedioate -> LL-2,6-Diaminoheptanedioate + Succinate  (cytosol)
   Genes: WP_012448330.1 or WP_083762765.1

9. Diaminopimelate epimerase, EC 5.1.1.7
   LL-2,6-Diaminoheptanedioate <-> Meso-2,6-Diaminoheptanedioate  (cytosol)
   Genes: WP_012448346.1

10. Diaminopimelate decarboxylase, EC 4.1.1.20
   Meso-2,6-Diaminoheptanedioate + H+ -> CO2 + L-Lysine  (cytosol)
   Genes: WP_012448347.1

11. Lysine decarboxylase, EC 4.1.1.18
   H+ + L-Lysine -> 1,5-Diaminopentane + CO2  (cytosol)
   Genes: WP_083762595.1

12. Succinyldiaminopimelate transaminase, EC 2.6.1.17
   2-Oxoglutarate + N-Succinyl-LL-2,6-diaminoheptanedioate <-> L-Glutamate + N-Succinyl-2-L-amino-6-oxoheptanedioate  (cytosol)
   Genes: WP_012447730.1

13. Tetrahydrodipicolinate succinylase, EC 2.3.1.117
   H2O + Succinyl-CoA + 2,3,4,5-Tetrahydrodipicolinate -> CoA + N-Succinyl-2-L-amino-6-oxoheptanedioate  (cytosol)

Genes: WP_012447147.1, WP_012447731.1, WP_012447914.1, WP_012448347.1, WP_012448346.1, WP_012447915.1, WP_012447146.1, WP_012447373.1, WP_083762595.1, WP_012448330.1, WP_083762765.1, WP_012447730.1, WP_012448490.1, WP_041367427.1

Subsystem: Threonine and Lysine Metabolism